# Lysine degradation - Granulicatella elegans
KEGG pathway geg00310
Organism: Granulicatella elegans (Prokaryotes > Bacteria > Bacilli > Granulicatella)
Projected from a reference pathway through KEGG orthologs, so not all of it need apply to this organism.
Class: Metabolism > Amino acid metabolism

## Reactions
Acetoacetyl-CoA => Acetyl-CoA. 2 Acetyl-CoA <=> CoA + Acetoacetyl-CoA (R00238, EC 2.3.1.9). Catalysed by acetyl-CoA C-acetyltransferase: LK443_01130.
Enzyme N6-(dihydrolipoyl)lysine => Enzyme N6-(lipoyl)lysine. Enzyme N6-(dihydrolipoyl)lysine + NAD+ <=> Enzyme N6-(lipoyl)lysine + NADH + H+ (R07618, EC 1.8.1.4). Catalysed by dihydrolipoyl dehydrogenase: lpdA (LK443_06905).
